Organism: Zea mays B73
Source: MaizeGDB_E2P2_B73 E2P2 pathway table (computationally predicted pathway/genome database)

Reactions in order:
1. 2 (2E,6E)-farnesyl diphosphate + NAD(P)H + H+ <=> squalene + 2 diphosphate + NAD(P)+ (EC 2.5.1.21)
   enzyme: squalene synthase, encoded by Zm00001eb061440, Zm00001eb212630, Zm00001eb225930
2. squalene + dioxygen + a reduced [NADPH-hemoprotein reductase] => (3S)-2,3-epoxy-2,3-dihydrosqualene + H2O + an oxidized [NADPH-hemoprotein reductase] (EC 1.14.14.17)
   enzyme: squalene monooxygenase, encoded by Zm00001eb009510, Zm00001eb399370

Genes (5): Zm00001eb061440, Zm00001eb212630, Zm00001eb225930, Zm00001eb009510, Zm00001eb399370

Pathway name: epoxysqualene biosynthesis

Identifier: PWY-5670
Pathway class: Fatty Acid and Lipid Biosynthesis; Triterpenoid Biosynthesis
Part of: phytosterol biosynthesis (plants); plant sterol biosynthesis II
Linked pathways: (2E,6E)-farnesyl diphosphate -> trans, trans-farnesyl diphosphate biosynthesis
Evidence in the reference record: computational

Summary (from the reference record of this pathway):
squalene is a naturally occurring polyprenyl compound primarily known for its key role as an intermediate in sterol biosynthesis. The name originates from the scientific name for the shark (Squalus spp.), since shark liver oil is considered the richest source of squalene. However, squalene is abundant in many plant oils, including olive oil, palm oil, wheat-germ oil, amaranth oil, and rice bran oil. Squalene is structurally similar to β-carotene, and is produced in two steps from two molecules of (2E,6E)-farnesyl diphosphate which are joined and reduced by the enzyme squalene synthase. After its biosynthesis, squalene can be transported to other areas of the body for incorporation into tissues (in humans, about 60 percent of dietary squalene is absorbed and transported in serum to be distributed ubiquitously in different tissues, with the greatest concentration in the skin [PMID 9988781]) or it can be further metabolized by the enzyme squalene monooxygenase, generating (3S)-2,3-epoxy-2,3-dihydrosqualene. The fate of (3S)-2,3-epoxy-2,3-dihydrosqualene is different in different organisms. In animals and fungi it is substrate for lanosterol synthase, an enzyme that generates lanosterol, a main gateway for the synthesis of all other sterols in these organisms, including cholesterol (see cholesterol biosynthesis I). In plants (3S)-2,3-epoxy-2,3-dihydrosqualene is processed by cycloartenol synthase, which generates cycloartenol. This compound is then converted to many different sterol compounds (see phytosterol biosynthesis (plants)). Sterol biosynthesis by prokaryotic organisms is very rare. However, steroid precursors including lanosterol and cycloartenol were isolated from several prokaryotes, including Stigmatella aurantiaca [PMID 12519197], Nannocystis exedens, Gemmata obscuriglobus [PMID 14660793] and Methylosphaera hansonii [PMID 10802170]. In addtions, genes encoding the enzymes sqalene epoxidase and lanosterol synthase have been cloned from Methylococcus capsulatus [PMID 17928701].
